Pathway: Alcoholic liver disease - Gracilinanus agilis (agile gracile opossum)
KEGG pathway gas04936
Organism: Gracilinanus agilis (agile gracile opossum) (Eukaryotes > Animals > Mammals > Didelphimorphia)
Projected from a reference pathway through KEGG orthologs, so not all of it need apply to this organism.
Class: Human Diseases > Endocrine and metabolic disease

[Interactions and regulation (reference wiring, genes placed by orthology)]
- C5 activates C5AR1.
- C5AR1 indirectly activates NFKB1/RELA.
- NFKB1/RELA has lost its interaction with NFKBIA.
- NFKB1/RELA induces expression of TNF, IL1B, IL6, IL12A/IL12B and 123252152 [IL8].
- CD14 activates TLR4.
- TLR4 activates the complex of 123254147 [MYD88] + TIRAP.
- C3AR1 indirectly activates NFKB1/RELA.
- Ethanol activates C1QA/C1QB/C1QC.
- Ethanol indirectly activates IL17A.
- IL17A activates the complex of IL17RA + IL17RC.
- The complex of IL17RA + IL17RC indirectly activates NFKBIA.
- The complex of LY96 + TLR4 activates TICAM1.
- TICAM1 activates the complex of TRAF3 + TRAF6.
- 123254147 [MYD88] activates the complex of IRAK1 + IRAK4.
- The complex of IRAK1 + IRAK4 activates TRAF6.
- TRAF6 activates the complex of MAP3K7 + TAB1 + TAB2.
- The complex of MAP3K7 + TAB1 + TAB2 activates CHUK/IKBKB/IKBKG by phosphorylation.
- CHUK/IKBKB/IKBKG phosphorylates NFKBIA.
- TRAF3 activates the complex of TBK1 + IKBKE.
- The complex of TBK1 + IKBKE activates IRF3 by phosphorylation.
- IRF3 induces expression of 123231251 [IFNA] group (123231251 [IFNA], 123231252 [IFNA], 123231254 [IFNA], 123250404 [IFNA], 123250411 [IFNA], 123250422 [IFNA]) and 123250431 [IFNB].
- NFKB1/RELA induces expression of 123251660 [CXCL1_2_3].
- FADD activates 123240075 [CASP8]/123242697 [CASP8].
- 123240075 [CASP8]/123242697 [CASP8] activates CASP3 group (CASP3, 123232391 [CASP3], 123251883 [CASP3], 123252074 [CASP3], 123255551 [CASP3]).
- TNF activates TNFRSF1A.
- TNFRSF1A activates the complex of FADD + TRADD and the complex of RIPK1 + TRADD.
- TNFRSF1A indirectly activates SREBF1.
- The complex of FADD + TRADD activates 123240075 [CASP8]/123242697 [CASP8].
- The complex of RIPK1 + TRADD activates the complex of MAP3K7 + TAB3 + TAB2.
- The complex of MAP3K7 + TAB3 + TAB2 activates CHUK/IKBKB/IKBKG by phosphorylation.
- SREBF1 indirectly activates SREBF1.
- SREBF1 induces expression of FASN, ACACA, SCD/SCD5 and LPIN1/LPIN3/LPIN2.
- TRA2B/TRA2A/123253510 [TRA2] activates LPIN1/LPIN3/LPIN2.
- LPIN1/LPIN3/LPIN2 activates the complex of PPARA + PPARGC1A.
- LPIN1/LPIN3/LPIN2 inhibits SREBF1.
- The complex of PPARA + PPARGC1A induces expression of CPT1A, ACADVL/123242000 [ACADVL], ACADM, ACOX1/ACOX3 and FABP1.
- ADIPOQ activates ADIPOR1/ADIPOR2.
- ADIPOR1/ADIPOR2 indirectly activates Calcium cation.
- Calcium cation activates CAMKK2.
- CAMKK2 activates PRKAA1 group (PRKAA1, PRKAA2, PRKAB1, PRKAB2, PRKAG3, PRKAG2, PRKAG1) by phosphorylation.
- PRKAA1 group activates PPARGC1A and MLYCD by phosphorylation.
- PRKAA1 group inhibits ACACB and ACACA by phosphorylation.
- PRKAA1 group activates NAD+.
- PRKAA1 group indirectly inhibits SREBF1.
- NAD+ activates SIRT1.
- Ethanol indirectly inhibits ADIPOR1/ADIPOR2 and PRKAA1 group.
- Ethanol activates NOX4.
- NOX4 activates Reactive oxygen species.
- Reactive oxygen species inhibits AKT1/AKT2/AKT3.
- Reactive oxygen species activates MAP3K5, MAP2K3/MAP2K6 and MAP3K14.
- MAP3K5 activates MAP2K4/MAP2K7.
- MAP2K4/MAP2K7 activates MAPK9/MAPK8/MAPK10 by phosphorylation.
- AKT1/AKT2/AKT3 activates CTNNB1 by phosphorylation.
- AKT1/AKT2/AKT3 inhibits GSK3B by phosphorylation.
- GSK3B inhibits CTNNB1 by phosphorylation.
- CTNNB1 activates TCF7/TCF7L1/TCF7L2.
- MAP2K3/MAP2K6 activates MAPK13 group (MAPK13, MAPK14, MAPK11, MAPK12).
- MAP3K14 activates CHUK/IKBKB/IKBKG.
- NFKBIA has lost its interaction with RELA/NFKB1.
- Acetaldehyde indirectly inhibits PRKAA1 group.
- Malonyl-CoA inhibits CPT1A group (CPT1A, CPT1B, 123255507 [CPT1C], 123256098 [CPT1C]).
- Reactive oxygen species indirectly inhibits PRKAA1 group.

[Genes]
- 123251100: alcohol dehydrogenase class-3 [K00121; EC 1.1.1.284, 1.1.1.1]
- ALDH1B1 (123231267): aldehyde dehydrogenase X, mitochondrial [K00128; EC 1.2.1.3]
- ALDH16A1 (123240712): aldehyde dehydrogenase family 16 member A1 [K00128; EC 1.2.1.3]
- ALDH3A2 (123244491): aldehyde dehydrogenase family 3 member A2 isoform X1 [K00128; EC 1.2.1.3]
- ALDH2 (123244921): aldehyde dehydrogenase, mitochondrial isoform X1 [K00128; EC 1.2.1.3]
- ALDH9A1 (123245877): 4-trimethylaminobutyraldehyde dehydrogenase [K00149; EC 1.2.1.47, 1.2.1.3]
- ACOX1 (123245493): peroxisomal acyl-coenzyme A oxidase 1 isoform X1 [K00232; EC 1.3.3.6]
- ACOX3 (123252098): peroxisomal acyl-coenzyme A oxidase 3 isoform X1 [K00232; EC 1.3.3.6]
- ACADM (123243796): medium-chain specific acyl-CoA dehydrogenase, mitochondrial [K00249; EC 1.3.8.7]
- SCD (123232994): stearoyl-CoA desaturase [K00507; EC 1.14.19.1]
- SCD5 (123251961): stearoyl-CoA desaturase 5 [K00507; EC 1.14.19.1]
- FASN (123247142): fatty acid synthase [K00665; EC 2.3.1.85]
- C2 (123243666): complement C2 [K01332; EC 3.4.21.43]
- MLYCD (123237036): malonyl-CoA decarboxylase, mitochondrial isoform X1 [K01578; EC 4.1.1.9]
- ACACB (123256906): acetyl-CoA carboxylase 2 [K01946; EC 6.4.1.2, 6.3.4.14, 2.1.3.15]
- CTNNB1 (123250437): catenin beta-1 [K02105]
- 123232391: caspase-3-like [K02187; EC 3.4.22.56]
- CASP3 (123251682): caspase-3 [K02187; EC 3.4.22.56]
- 123251883: caspase-3-like [K02187; EC 3.4.22.56]
- 123252074: caspase-3-like [K02187; EC 3.4.22.56]
- 123255551: caspase-3-like [K02187; EC 3.4.22.56]
- FADD (123256276): LOW QUALITY PROTEIN: FAS-associated death domain protein [K02373]
- NFKB1 (123252239): nuclear factor NF-kappa-B p105 subunit [K02580]
- TCF7 (123237636): transcription factor 7 [K02620]
- RIPK1 (123240537): receptor-interacting serine/threonine-protein kinase 1 [K02861; EC 2.7.11.1]
- GSK3B (123242376): glycogen synthase kinase-3 beta isoform X1 [K03083; EC 2.7.11.26]
- TNF (123245100): tumor necrosis factor [K03156]
- TNFRSF1A (123250637): tumor necrosis factor receptor superfamily member 1A [K03158]
- TRADD (123233277): tumor necrosis factor receptor type 1-associated DEATH domain protein [K03171]
- TRAF3 (123233879): TNF receptor-associated factor 3 [K03174]
- TRAF6 (123251329): TNF receptor-associated factor 6 [K03175; EC 2.3.2.27]
- C1QA (123243133): complement C1q subcomponent subunit A [K03986]
- C1QB (123243136): complement C1q subcomponent subunit B [K03987]
- C1QC (123243134): complement C1q subcomponent subunit C [K03988]
- C4A (123245156): complement C4-A isoform X1 [K03989]
- C5 (123233712): complement component 5 [K03994]
- C3AR1 (123249608): C3a anaphylatoxin chemotactic receptor [K04009]
- C5AR1 (123240871): C5a anaphylatoxin chemotactic receptor 1 [K04010]
- FASLG (123245896): LOW QUALITY PROTEIN: tumor necrosis factor ligand superfamily member 6 [K04389]
- CD14 (123237555): monocyte differentiation antigen CD14 [K04391]
- 123240075: caspase-8-like [K04398; EC 3.4.22.61]
- 123242697: caspase-8-like [K04398; EC 3.4.22.61]
- TAB1 (123249564): TGF-beta-activated kinase 1 and MAP3K7-binding protein 1 isoform X1 [K04403]
- TAB2 (123243627): TGF-beta-activated kinase 1 and MAP3K7-binding protein 2 [K04404]
- MAP3K5 (123247967): mitogen-activated protein kinase kinase kinase 5 [K04426; EC 2.7.11.25]
- MAP3K7 (123247552): mitogen-activated protein kinase kinase kinase 7 isoform X1 [K04427; EC 2.7.11.25]
- MAP2K4 (123247702): dual specificity mitogen-activated protein kinase kinase 4 isoform X1 [K04430; EC 2.7.12.2]
- MAP2K7 (123232293): dual specificity mitogen-activated protein kinase kinase 7 isoform X1 [K04431; EC 2.7.12.2]
- MAP2K3 (123233796): dual specificity mitogen-activated protein kinase kinase 3 [K04432; EC 2.7.12.2]
- MAP2K6 (123246222): dual specificity mitogen-activated protein kinase kinase 6 [K04433; EC 2.7.12.2]
- MAPK9 (123237465): mitogen-activated protein kinase 9 isoform X1 [K04440; EC 2.7.11.24]
- MAPK8 (123238271): mitogen-activated protein kinase 8 [K04440; EC 2.7.11.24]
- MAPK10 (123251179): mitogen-activated protein kinase 10 isoform X1 [K04440; EC 2.7.11.24]
- MAPK13 (123243860): mitogen-activated protein kinase 13 [K04441; EC 2.7.11.24]
- MAPK14 (123245414): mitogen-activated protein kinase 14 isoform X1 [K04441; EC 2.7.11.24]
- MAPK11 (123248655): mitogen-activated protein kinase 11 isoform X1 [K04441; EC 2.7.11.24]
- MAPK12 (123250672): mitogen-activated protein kinase 12 isoform X1 [K04441; EC 2.7.11.24]
- AKT1 (123237620): RAC-alpha serine/threonine-protein kinase [K04456; EC 2.7.11.1]
- AKT2 (123242998): RAC-beta serine/threonine-protein kinase isoform X1 [K04456; EC 2.7.11.1]
- AKT3 (123247425): RAC-gamma serine/threonine-protein kinase [K04456; EC 2.7.11.1]
- MAP3K14 (123243674): mitogen-activated protein kinase kinase kinase 14 [K04466; EC 2.7.11.25]
- CHUK (123236476): inhibitor of nuclear factor kappa-B kinase subunit alpha [K04467; EC 2.7.11.10]
- TCF7L1 (123233138): transcription factor 7-like 1 [K04490]
- TCF7L2 (123238173): transcription factor 7-like 2 isoform X1 [K04491]
- IL1B (123234542): interleukin-1 beta [K04519]
- 123254147: myeloid differentiation primary response protein MyD88 [K04729]
- IRAK1 (123253855): interleukin-1 receptor-associated kinase 1 [K04730; EC 2.7.11.1]
- IRAK4 (123248659): interleukin-1 receptor-associated kinase 4 [K04733; EC 2.7.11.1]
- NFKBIA (123235754): NF-kappa-B inhibitor alpha [K04734]
- RELA (123251290): transcription factor p65 isoform X1 [K04735]
- IL17RA (123248779): LOW QUALITY PROTEIN: interleukin-17 receptor A [K05164]
- IL17RC (123238229): interleukin 17 receptor C [K05166]
- 123237403: lipopolysaccharide-binding protein-like [K05399]
- LY96 (123238592): lymphocyte antigen 96 isoform X1 [K05400]
- TIRAP (123240638): toll-interleukin 1 receptor (TIR) domain-containing adaptor protein [K05403]
- IL6 (123255152): interleukin-6 [K05405]
- IL12A (123242043): interleukin-12 subunit alpha [K05406]
- TBK1 (123250320): serine/threonine-protein kinase TBK1 [K05410; EC 2.7.11.10]
- IRF3 (123256113): interferon regulatory factor 3 [K05411]
- 123231251: interferon alpha-16-like [K05414]
- 123231252: interferon alpha-16-like [K05414]
- 123231254: interferon alpha-16-like [K05414]
- 123250404: interferon alpha-16-like [K05414]
- 123250411: interferon omega-1-like [K05414]
- 123250422: interferon omega-1-like [K05414]
- 123250431: interferon beta-like [K05415]
- IL12B (123235575): interleukin-12 subunit beta [K05425]
- IL17A (123247589): interleukin-17A [K05489]
- 123251660: LOW QUALITY PROTEIN: growth-regulated alpha protein-like [K05505]
- TICAM1 (123232131): TIR domain-containing adapter molecule 1 [K05842]
- SREBF1 (123235564): sterol regulatory element-binding transcription factor 1 [K07197]
- PRKAA1 (123237312): 5'-AMP-activated protein kinase catalytic subunit alpha-1 isoform X1 [K07198; EC 2.7.11.31]
- PRKAA2 (123247110): 5'-AMP-activated protein kinase catalytic subunit alpha-2 [K07198; EC 2.7.11.31]
- PRKAB1 (123232400): 5'-AMP-activated protein kinase subunit beta-1 [K07199]
- PRKAB2 (123247235): 5'-AMP-activated protein kinase subunit beta-2 isoform X1 [K07199]
- PRKAG3 (123240152): 5'-AMP-activated protein kinase subunit gamma-3 [K07200]
- PRKAG2 (123248612): 5'-AMP-activated protein kinase subunit gamma-2 isoform X1 [K07200]
- PRKAG1 (123248894): 5'-AMP-activated protein kinase subunit gamma-1 isoform X1 [K07200]
- FOXO1 (123241253): forkhead box protein O1 [K07201]
- PPARGC1A (123251628): peroxisome proliferator-activated receptor gamma coactivator 1-alpha [K07202]
- IKBKB (123233417): inhibitor of nuclear factor kappa-B kinase subunit beta [K07209; EC 2.7.11.10]
- IKBKG (123253779): NF-kappa-B essential modulator [K07210]
- IKBKE (123244187): inhibitor of nuclear factor kappa-B kinase subunit epsilon [K07211; EC 2.7.11.10]
- PPARA (123249416): peroxisome proliferator-activated receptor alpha [K07294]
- ADIPOQ (123254619): adiponectin [K07296]
- ADIPOR1 (123244963): adiponectin receptor [K07297]
- ADIPOR2 (123249408): adiponectin receptor [K07297]
- CAMKK2 (123256858): calcium/calmodulin-dependent protein kinase kinase 2 [K07359; EC 2.7.11.17]
- 123236454: cytochrome P450 2E1 [K07415; EC 1.14.14.-]
- FABP1 (123234531): fatty acid-binding protein 1, liver [K08750]
- CPT1A (123252985): carnitine O-palmitoyltransferase 1, liver isoform isoform X1 [K08765; EC 2.3.1.21]
- FOXO3 (123247693): forkhead box protein O3 [K09408]
- 123242000: very long-chain specific acyl-CoA dehydrogenase, mitochondrial-like [K09479; EC 1.3.8.9]
- ACADVL (123244462): very long-chain specific acyl-CoA dehydrogenase, mitochondrial [K09479; EC 1.3.8.9]
- 123252152: interleukin-8-like [K10030]
- TLR4 (123235393): toll-like receptor 4 [K10160]
- ACACA (123244988): acetyl-CoA carboxylase 1 isoform X1 [K11262; EC 6.4.1.2, 6.3.4.14, 2.1.3.15]
- SIRT1 (123234414): NAD-dependent protein deacetylase sirtuin-1 [K11411; EC 2.3.1.286]
- TAB3 (123242420): TGF-beta-activated kinase 1 and MAP3K7-binding protein 3 [K12793]
- TRA2B (123244662): transformer-2 protein homolog beta [K12897]
- TRA2A (123249725): transformer-2 protein homolog alpha [K12897]
- 123253510: transformer-2 protein homolog beta-like [K12897]
- 123251705: all-trans-retinol dehydrogenase [NAD(+)] ADH7-like [K13951; EC 1.1.1.1]
- 123251706: alcohol dehydrogenase 1-like [K13951; EC 1.1.1.1]
- 123254524: all-trans-retinol dehydrogenase [NAD(+)] ADH7-like [K13951; EC 1.1.1.1]
- ALDH7A1 (123236124): alpha-aminoadipic semialdehyde dehydrogenase isoform X1 [K14085; EC 1.2.1.31, 1.2.1.8, 1.2.1.3]
- LPIN1 (123233067): phosphatidate phosphatase LPIN1 [K15728; EC 3.1.3.4]
- LPIN3 (123235444): phosphatidate phosphatase LPIN3 [K15728; EC 3.1.3.4]
- LPIN2 (123239451): phosphatidate phosphatase LPIN2 [K15728; EC 3.1.3.4]
- CPT1B (123248821): carnitine O-palmitoyltransferase 1, muscle isoform isoform X1 [K19523; EC 2.3.1.21]
- 123255507: carnitine O-palmitoyltransferase 1, brain isoform-like [K19524; EC 2.3.1.21]
- 123256098: carnitine O-palmitoyltransferase 1, brain isoform-like [K19524; EC 2.3.1.21]
- NOX4 (123240542): NADPH oxidase 4 isoform X1 [K21423; EC 1.6.3.-]
